Organism: Schrenkiella parvula
Source: MapMan bin assignment (PLAZA 5.0)

Genes assigned to this bin (1):
- SpUN0430_0010

MapMan bin: Coenzyme metabolism > phylloquinone biosynthesis > 1,4-dihydroxy-2-naphtoate-phytyltransferase (MenA/ABC4)
Identifier: 7.14.7
Parent bin: Coenzyme metabolism > phylloquinone biosynthesis
